# Sulfur metabolism - Exiguobacterium profundum
KEGG pathway epf00920
Organism: Exiguobacterium profundum (Prokaryotes > Bacteria > Bacilli > Exiguobacterium)
Projected from a reference pathway through KEGG orthologs, so not all of it need apply to this organism.
Class: Metabolism > Energy metabolism

Sulfur is an essential element for life and the metabolism of organic sulfur compounds plays an important role in the global sulfur cycle. Sulfur occurs in various oxidation states ranging from +6 in sulfate to -2 in sulfide (H2S). Sulfate reduction can occur in both an energy consuming assimilatory pathway and an energy producing dissimilatory pathway. The assimilatory pathway, which is found in a wide range of organisms, produces reduced sulfur compounds for the biosynthesis of S-containing amino acids and does not lead to direct excretion of sulfide. In the dissimilatory pathway, which is restricted to obligatory anaerobic bacterial and archaeal lineages, sulfate (or sulfur) is the terminal electron acceptor of the respiratory chain producing large quantities of inorganic sulfide. Both pathways start from the activation of sulfate by reaction with ATP to form adenylyl sulfate (APS). In the assimilatory pathway APS is converted to 3'-phosphoadenylyl sulfate (PAPS) and then reduced to sulfite, and sulfite is further reduced to sulfide by the assimilatory sulfite reductase. In the dissimilatory pathway APS is directly reduced to sulfite, and sulfite is further reduced to sulfide by the dissimilatory sulfite reductase. The capacity for oxidation of sulfur is quite widespread among bacteria and archaea, comprising phototrophs and chemolithoautotrophs. The SOX (sulfur-oxidation) system is a well-known sulfur oxidation pathway and is found in both photosynthetic and non-photosynthetic sulfur-oxidizing bacteria. Green sulfur bacteria and purple sulfur bacteria carry out anoxygenic photosynthesis with reduced sulfur compounds such as sulfide and elemental sulfur, as well as thiosulfate (in some species with the SOX system), as the electron donor for photoautotrophic growth. In some chemolithoautotrophic sulfur oxidizers (such as Thiobacillus denitrificans), it has been suggested that dissimilatory sulfur reduction enzymes operate in the reverse direction, forming a sulfur oxidation pathway from sulfite to APS and then to sulfate.

## Cysteine biosynthesis, serine => cysteine (module M00021, complete in this genome)
1. L-Serine => O-Acetyl-L-serine. L-Serine + Acetyl-CoA <=> O-Acetyl-L-serine + CoA (R00586, EC 2.3.1.30). Catalysed by serine O-acetyltransferase: cysE (OE059_00525).
2. O-Acetyl-L-serine + Hydrogen sulfide => L-Cysteine. O-Acetyl-L-serine + Hydrogen sulfide <=> L-Cysteine + Acetate (R00897, EC 2.5.1.47). Catalysed by cysteine synthase: cysK (OE059_00420).

## Further reactions
* Thiosulfate => Tetrathionate. 2 Thiosulfate + Decylubiquinone <=> Tetrathionate + Decylubiquinol (R07177, EC 1.8.5.2). Catalysed by thiosulfate dehydrogenase (quinone) large subunit: OE059_14075.
* 3'-Phosphoadenylyl sulfate => Adenylyl sulfate. 3'-Phosphoadenylyl sulfate + H2O <=> Adenylyl sulfate + Orthophosphate (R00508, EC 3.1.3.7). Catalysed by bifunctional oligoribonuclease and PAP phosphatase NrnA: OE059_05485.
* L-Homocysteine => Hydrogen sulfide. L-Homocysteine + H2O <=> Hydrogen sulfide + Ammonia + 2-Oxobutanoate (R01283, EC 4.4.1.2). Catalysed by cystathionine gamma-lyase / homocysteine desulfhydrase: OE059_05815.
* Thiosulfate => Sulfite. Thiosulfate + Cyanide ion <=> Sulfite + Thiocyanate (R01931, EC 2.8.1.1). Catalysed by thiosulfate/3-mercaptopyruvate sulfurtransferase: OE059_11395.

## Modules complete in this genome
* Cysteine biosynthesis, serine => cysteine (M00021)
